Lanosterol biosynthesis in Aspergillus aculeatus ATCC 16872

Class: Terpene metabolism. Proteins placed by automatic annotation (unreviewed entries).

Sub-pathway: lanosterol from farnesyl diphosphate
Step 1 of 3: squalene synthase (EC 2.5.1.21). Genes: ASPACDRAFT_81491 (A0A1L9WJ97)
  2 (2E,6E)-farnesyl diphosphate + NADH + H(+) = squalene + 2 diphosphate + NAD(+) [RHEA:32299]
  2 (2E,6E)-farnesyl diphosphate + NADPH + H(+) = squalene + 2 diphosphate + NADP(+) [RHEA:32295]
Step 2 of 3: squalene monooxygenase (EC 1.14.14.17). Genes: ASPACDRAFT_82109 (A0A1L9WGG0)
  squalene + reduced [NADPH--hemoprotein reductase] + O2 = (S)-2,3-epoxysqualene + oxidized [NADPH--hemoprotein reductase] + H2O + H(+) [RHEA:25282]
